Pathway: Dioxin degradation - Lachnoclostridium sp. YL32
KEGG pathway lacy00621
Organism: Lachnoclostridium sp. YL32 (Prokaryotes > Bacteria > Clostridia > Lachnoclostridium)
Projected from a reference pathway through KEGG orthologs, so not all of it need apply to this organism.
Class: Metabolism > Xenobiotics biodegradation and metabolism

## Reactions
* 4-Hydroxy-2-oxopentanoate => Pyruvate + Acetaldehyde. Acetaldehyde + Pyruvate <=> 4-Hydroxy-2-oxopentanoate (R00750, EC 4.1.3.39). Catalysed by 4-hydroxy 2-oxovalerate aldolase: A4V08_21460; 4-hydroxy-2-oxovalerate/4-hydroxy-2-oxohexanoate aldolase: A4V08_07730.
* Acetaldehyde => Acetyl-CoA. Acetaldehyde + CoA + NAD+ <=> Acetyl-CoA + NADH + H+ (R00228, EC 1.2.1.10). Catalysed by acetaldehyde/propanal dehydrogenase: A4V08_07735.
